Organism: Adhaeribacter aerolatus. Proteins placed by automatic annotation (unreviewed entries).

Sub-pathway: isopentenyl diphosphate from 1-deoxy-D-xylulose 5-phosphate
Step 1 of 6: 1-deoxy-D-xylulose-5-phosphate reductoisomerase (EC 1.1.1.267). Genes: dxr (AAE02nite_48920, A0A512B5H9)
  2-C-methyl-D-erythritol 4-phosphate + NADP(+) = 1-deoxy-D-xylulose 5-phosphate + NADPH + H(+) [RHEA:13717]
Step 2 of 6: 2-C-methyl-D-erythritol 4-phosphate cytidylyltransferase (EC 2.7.7.60). Genes: ispD (AAE02nite_32730, A0A512B0Y1)
  2-C-methyl-D-erythritol 4-phosphate + CTP + H(+) = 4-CDP-2-C-methyl-D-erythritol + diphosphate [RHEA:13429]
Step 3 of 6: 4-(cytidine 5'-diphospho)-2-C-methyl-D-erythritol kinase (EC 2.7.1.148). Genes: ispE (AAE02nite_45070, A0A512B4E5)
  4-CDP-2-C-methyl-D-erythritol + ATP = 4-CDP-2-C-methyl-D-erythritol 2-phosphate + ADP + H(+) [RHEA:18437]
Step 4 of 6: 2-C-methyl-D-erythritol 2,4-cyclodiphosphate synthase (EC 4.6.1.12). Genes: ispF (AAE02nite_38730, A0A512B2N1)
  4-CDP-2-C-methyl-D-erythritol 2-phosphate = 2-C-methyl-D-erythritol 2,4-cyclic diphosphate + CMP [RHEA:23864]
Step 5 of 6: (E)-4-hydroxy-3-methylbut-2-enyl-diphosphate synthase (flavodoxin) (EC 1.17.7.3); (E)-4-hydroxy-3-methylbut-2-enyl-diphosphate synthase (ferredoxin) (EC 1.17.7.1). Genes: ispG (AAE02nite_43170, A0A512B3W0)
  (2E)-4-hydroxy-3-methylbut-2-enyl diphosphate + oxidized [flavodoxin] + H2O + 2 H(+) = 2-C-methyl-D-erythritol 2,4-cyclic diphosphate + reduced [flavodoxin] [RHEA:43604]
  (2E)-4-hydroxy-3-methylbut-2-enyl diphosphate + 2 oxidized [2Fe-2S]-[ferredoxin] + H2O = 2-C-methyl-D-erythritol 2,4-cyclic diphosphate + 2 reduced [2Fe-2S]-[ferredoxin] + H(+) [RHEA:26119]
Step 6 of 6: 4-hydroxy-3-methylbut-2-enyl diphosphate reductase (EC 1.17.7.4). Genes: ispH_2 (AAE02nite_43680, A0A512B416)
  dimethylallyl diphosphate + 2 oxidized [2Fe-2S]-[ferredoxin] + H2O = (2E)-4-hydroxy-3-methylbut-2-enyl diphosphate + 2 reduced [2Fe-2S]-[ferredoxin] + 2 H(+) [RHEA:24825]
  isopentenyl diphosphate + 2 oxidized [2Fe-2S]-[ferredoxin] + H2O = (2E)-4-hydroxy-3-methylbut-2-enyl diphosphate + 2 reduced [2Fe-2S]-[ferredoxin] + 2 H(+) [RHEA:24488]

Pathway: isopentenyl diphosphate biosynthesis via DXP pathway (isoprenoid biosynthesis) in Adhaeribacter aerolatus.
